Pathway: Lipoic acid metabolism - Marnyiella aurantia
KEGG pathway cbau00785
Organism: Marnyiella aurantia (Prokaryotes > Bacteria > Bacteroidota > Marnyiella)
Projected from a reference pathway through KEGG orthologs, so not all of it need apply to this organism.
Only part of this genome's gene assignments is listed here.
Class: Metabolism > Metabolism of cofactors and vitamins

Pyruvate oxidation, pyruvate => acetyl-CoA (module M00307, complete in this genome)
Step 1: Pyruvate + Thiamin diphosphate => 2-(alpha-Hydroxyethyl)thiamine diphosphate. Pyruvate + Thiamin diphosphate <=> 2-(alpha-Hydroxyethyl)thiamine diphosphate + CO2 (R00014, EC 1.2.4.1). Catalysed by pyruvate dehydrogenase E1 component subunit alpha: pdhA (H1R16_01770); pyruvate dehydrogenase E1 component subunit beta: H1R16_04475.
Step 2: 2-(alpha-Hydroxyethyl)thiamine diphosphate + Enzyme N6-(lipoyl)lysine <=> [Dihydrolipoyllysine-residue acetyltransferase] S-acetyldihydrolipoyllysine + Thiamin diphosphate (R03270, EC 1.2.4.1). Catalysed by pyruvate dehydrogenase E1 component subunit alpha: pdhA; pyruvate dehydrogenase E1 component subunit beta: H1R16_04475.
Step 3: [Dihydrolipoyllysine-residue acetyltransferase] S-acetyldihydrolipoyllysine => Acetyl-CoA + Enzyme N6-(dihydrolipoyl)lysine. Acetyl-CoA + Enzyme N6-(dihydrolipoyl)lysine <=> CoA + [Dihydrolipoyllysine-residue acetyltransferase] S-acetyldihydrolipoyllysine (R02569, EC 2.3.1.12). Catalysed by pyruvate dehydrogenase E2 component (dihydrolipoyllysine-residue acetyltransferase): H1R16_01765.
- Alternative to steps 1-3: Pyruvate => Acetyl-CoA. Pyruvate + CoA + NAD+ <=> Acetyl-CoA + CO2 + NADH + H+ (R00209, EC 1.2.1.104). Catalysed by pyruvate dehydrogenase E1 component subunit alpha: pdhA; pyruvate dehydrogenase E1 component subunit beta: H1R16_04475; dihydrolipoyl dehydrogenase: lpdA (H1R16_00725), lpdA (H1R16_11445); pyruvate dehydrogenase E2 component (dihydrolipoyllysine-residue acetyltransferase): H1R16_01765.
Step 4: Enzyme N6-(dihydrolipoyl)lysine <=> Enzyme N6-(lipoyl)lysine. Enzyme N6-(dihydrolipoyl)lysine + NAD+ <=> Enzyme N6-(lipoyl)lysine + NADH + H+ (R07618, EC 1.8.1.4). Catalysed by dihydrolipoyl dehydrogenase: lpdA.

Lipoic acid biosynthesis, plants and bacteria, octanoyl-ACP => dihydrolipoyl-E2/H (module M00881, complete in this genome)
Step 1: Octanoyl-[acp] => [Lipoyl-carrier protein E2]-N6-octanoyl-L-lysine. Octanoyl-[acp] + Lipoyl-carrier protein E2 <=> [Lipoyl-carrier protein E2]-N6-octanoyl-L-lysine + Acyl-carrier protein (R12427, EC 2.3.1.181). Catalysed by lipoyl(octanoyl) transferase: lipB (H1R16_11945).
Step 2: [Lipoyl-carrier protein E2]-N6-octanoyl-L-lysine => Enzyme N6-(dihydrolipoyl)lysine. [Lipoyl-carrier protein E2]-N6-octanoyl-L-lysine + [Fe-S] cluster scaffold protein carrying a [4Fe-4S]2+ cluster + 2 S-Adenosyl-L-methionine + 2 Reduced [2Fe-2S] ferredoxin + 8 H+ <=> Enzyme N6-(dihydrolipoyl)lysine + [Fe-S] cluster scaffold protein + 2 Hydrogen sulfide + 4 Fe2+ + 2 L-Methionine + 2 5'-Deoxyadenosine + 2 Oxidized [2Fe-2S] ferredoxin (R12423, EC 2.8.1.8). Catalysed by lipoyl synthase: lipA (H1R16_11630).
Step 3: From the substrate of step 1: Octanoyl-[acp] => [Glycine cleavage system H]-N6-octanoyl-L-lysine. Octanoyl-[acp] + Glycine cleavage system H <=> [Glycine cleavage system H]-N6-octanoyl-L-lysine + Acyl-carrier protein (R12428, EC 2.3.1.181). Catalysed by lipoyl(octanoyl) transferase: lipB.
Step 4: [Glycine cleavage system H]-N6-octanoyl-L-lysine => Dihydrolipoylprotein. [Glycine cleavage system H]-N6-octanoyl-L-lysine + [Fe-S] cluster scaffold protein carrying a [4Fe-4S]2+ cluster + 2 S-Adenosyl-L-methionine + 2 Reduced [2Fe-2S] ferredoxin + 8 H+ <=> Dihydrolipoylprotein + [Fe-S] cluster scaffold protein + 2 Hydrogen sulfide + 4 Fe2+ + 2 L-Methionine + 2 5'-Deoxyadenosine + 2 Oxidized [2Fe-2S] ferredoxin (R12424, EC 2.8.1.8). Catalysed by lipoyl synthase: lipA.

Glycine cleavage system (module M00621, complete in this genome)
Step 1: Glycine + Lipoylprotein <=> [Protein]-S8-aminomethyldihydrolipoyllysine + CO2 (R03425, EC 1.4.4.2). Catalysed by glycine cleavage system P protein (glycine dehydrogenase): gcvP (H1R16_11720).
Step 2: [Protein]-S8-aminomethyldihydrolipoyllysine + Tetrahydrofolate <=> Dihydrolipoylprotein + 5,10-Methylenetetrahydrofolate + Ammonia (R04125, EC 2.1.2.10). Catalysed by glycine cleavage system T protein (aminomethyltransferase): gcvT (H1R16_12130).
Step 3: Dihydrolipoylprotein <=> Lipoylprotein. Dihydrolipoylprotein + NAD+ <=> Lipoylprotein + NADH + H+ (R03815, EC 1.8.1.4). Catalysed by dihydrolipoyl dehydrogenase: lpdA.
Step 4: From the substrate of step 2: Glycine + Tetrahydrofolate => Ammonia + 5,10-Methylenetetrahydrofolate. Glycine + Tetrahydrofolate + NAD+ <=> 5,10-Methylenetetrahydrofolate + Ammonia + CO2 + NADH + H+ (R01221, EC 1.4.1.27). Catalysed by glycine cleavage system P protein (glycine dehydrogenase): gcvP; dihydrolipoyl dehydrogenase: lpdA; glycine cleavage system T protein (aminomethyltransferase): gcvT; glycine cleavage system H protein: gcvH (H1R16_05455).

Further reactions
- [Dihydrolipoyllysine-residue succinyltransferase] S-glutaryldihydrolipoyllysine => Enzyme N6-(dihydrolipoyl)lysine + Glutaryl-CoA. Glutaryl-CoA + Enzyme N6-(dihydrolipoyl)lysine <=> CoA + [Dihydrolipoyllysine-residue succinyltransferase] S-glutaryldihydrolipoyllysine (R02571, EC 2.3.1.61). Catalysed by 2-oxoglutarate dehydrogenase E2 component (dihydrolipoamide succinyltransferase): H1R16_00880.
- [Dihydrolipoyllysine-residue succinyltransferase] S-succinyldihydrolipoyllysine => Succinyl-CoA + Enzyme N6-(dihydrolipoyl)lysine. Succinyl-CoA + Enzyme N6-(dihydrolipoyl)lysine <=> CoA + [Dihydrolipoyllysine-residue succinyltransferase] S-succinyldihydrolipoyllysine (R02570, EC 2.3.1.61). Catalysed by 2-oxoglutarate dehydrogenase E2 component (dihydrolipoamide succinyltransferase): H1R16_00880.
- (R)-Lipoate => Lipoyl-AMP. ATP + (R)-Lipoate <=> Diphosphate + Lipoyl-AMP (R07770, EC 6.3.1.20). Catalysed by lipoate---protein ligase: H1R16_06420.
- Octanoic acid => [Lipoyl-carrier protein E2]-N6-octanoyl-L-lysine. ATP + Octanoic acid + Lipoyl-carrier protein E2 <=> [Lipoyl-carrier protein E2]-N6-octanoyl-L-lysine + AMP + Diphosphate (R12429, EC 6.3.1.20). Catalysed by lipoate---protein ligase: H1R16_06420.
- (R)-Lipoate => Lipoylprotein. ATP + (R)-Lipoate + Glycine cleavage system H <=> Lipoylprotein + AMP + Diphosphate (R12433, EC 6.3.1.20). Catalysed by lipoate---protein ligase: H1R16_06420.
- Dihydrolipoate => Dihydrolipoyl-AMP. ATP + Dihydrolipoate <=> Dihydrolipoyl-AMP + Diphosphate (R12434). Catalysed by lipoate---protein ligase: H1R16_06420.
- (R)-Lipoate => Enzyme N6-(lipoyl)lysine. ATP + (R)-Lipoate + Lipoyl-carrier protein E2 <=> Enzyme N6-(lipoyl)lysine + AMP + Diphosphate (R12449, EC 6.3.1.20). Catalysed by lipoate---protein ligase: H1R16_06420.

Modules complete in this genome
- Glycine cleavage system (M00621)
- Pyruvate oxidation, pyruvate => acetyl-CoA (M00307)
- Lipoic acid biosynthesis, plants and bacteria, octanoyl-ACP => dihydrolipoyl-E2/H (M00881)
